Organism: Pseudothioclava arenosa. Proteins placed by automatic annotation (unreviewed entries).

Sub-pathway: GMP from guanine
Step 1 of 1: hypoxanthine phosphoribosyltransferase (EC 2.4.2.8); xanthine phosphoribosyltransferase (EC 2.4.2.22). Genes: gpt (CLN94_05865, A0A2A4CSG6)
  GMP + diphosphate = guanine + 5-phospho-alpha-D-ribose 1-diphosphate [RHEA:25424]
  IMP + diphosphate = hypoxanthine + 5-phospho-alpha-D-ribose 1-diphosphate [RHEA:17973]
  XMP + diphosphate = xanthine + 5-phospho-alpha-D-ribose 1-diphosphate [RHEA:10800]

Pathway: GMP biosynthesis via salvage pathway (purine metabolism) in Pseudothioclava arenosa.
